Aminoacyl-tRNA biosynthesis in unclassified Lachnospiraceae (metagenomic species pangenome msp_0563)
Subsystem of Gut microbiome atlas model msp_0563, a genome-scale metabolic model of unclassified Lachnospiraceae (metagenomic species pangenome msp_0563). It holds 18 reactions.
The model file names no subsystems; reactions are grouped by the subsystem or pathway that their identifiers have in BiGG, VMH, KEGG or MetaCyc, so a group may be only a fragment of its pathway.

1. L-Tyrosine:tRNA(Tyr) ligase (AMP-forming) (rxn06280), EC 6.1.1.1
   ATP + H+ + L-Tyrosine + tRNA(Tyr) -> PPi + AMP + L-Tyrosyl-tRNA(Tyr)  (cytosol)

2. L-Alanine:tRNA(Ala) ligase (AMP-forming) (rxn06300), EC 6.1.1.7
   ATP + L-Alanine + H+ + tRNA(Ala) -> PPi + AMP + L-Alanyl-tRNA  (cytosol)

3. L-Arginine:tRNA(Arg) ligase (AMP-forming) (rxn06432), EC 6.1.1.19
   ATP + L-Arginine + H+ + tRNA(Arg) -> PPi + AMP + L-Arginyl-tRNA  (cytosol)

4. L-Asparagine:tRNA(Asn) ligase (AMP-forming) (rxn06434), EC 6.1.1.22
   ATP + H+ + L-Asparagine + tRNA(Asn) -> PPi + AMP + Asn-tRNA(Asn)  (cytosol)

5. L-Cysteine:tRNA(Cys) ligase (AMP-forming) (rxn06435), EC 6.1.1.16
   ATP + H+ + L-Cysteine + tRNA(Cys) -> PPi + AMP + L-Cysteinyl-tRNA(Cys)  (cytosol)

6. L-Glutamine:tRNA(Gln) ligase (AMP-forming) (rxn06437), EC 6.1.1.18
   ATP + L-Glutamine + H+ + tRNA(Gln) -> PPi + AMP + Gln-tRNA(Gln)  (cytosol)

7. Glycine:tRNA(Gly) ligase (AMP-forming) (rxn06438), EC 6.1.1.14
   ATP + Glycine + H+ + tRNA(Gly) -> PPi + AMP + Glycyl-tRNA(Gly)  (cytosol)

8. L-Histidine:tRNA(His) ligase (AMP-forming) (rxn06439), EC 6.1.1.21
   ATP + H+ + L-Histidine + tRNA(His) -> PPi + AMP + L-Histidyl-tRNA(His)  (cytosol)

9. L-Isoleucine:tRNA(Ile) ligase (AMP-forming) (rxn06440), EC 6.1.1.5
   ATP + H+ + L-Isoleucine + tRNA(Ile) -> PPi + AMP + L-Isoleucyl-tRNA(Ile)  (cytosol)

10. L-Leucine:tRNA(Leu) ligase (AMP-forming) (rxn06441), EC 6.1.1.4
   ATP + H+ + L-Leucine + tRNA(Leu) -> PPi + AMP + L-Leucyl-tRNA  (cytosol)

11. L-Methionine:tRNAMet ligase (AMP-forming) (rxn06443), EC 6.1.1.10
   ATP + L-Methionine + H+ + tRNA(Met) -> PPi + AMP + L-Methionyl-tRNA  (cytosol)

12. L-Phenylalanine:tRNA(Ala) ligase (AMP-forming) (rxn06444), EC 6.1.1.20
   ATP + L-Phenylalanine + H+ + tRNA(Phe) -> PPi + AMP + L-Phenylalanyl-tRNA(Phe)  (cytosol)

13. L-Proline:tRNA(Pro) ligase (AMP-forming) (rxn06445), EC 6.1.1.15
   ATP + H+ + L-Proline + tRNA(Pro) -> PPi + AMP + L-Prolyl-tRNA(Pro)  (cytosol)

14. L-Serine:tRNA(Ser) ligase (AMP-forming) (rxn06446), EC 6.1.1.11
   ATP + L-Serine + tRNA(Ser) -> PPi + AMP + L-Seryl-tRNA(Ser)  (cytosol)

15. L-Threonine:tRNA(Thr) ligase (AMP-forming) (rxn06447), EC 6.1.1.3
   ATP + L-Threonine + tRNA(Thr) -> PPi + AMP + L-Threonyl-tRNA(Thr)  (cytosol)

16. L-Tryptophan -tRNA(Trp) ligase (AMP-forming) (rxn06448), EC 6.1.1.2
   ATP + L-Tryptophan + H+ + tRNA(Trp) -> PPi + AMP + L-Tryptophanyl-tRNA(Trp)  (cytosol)

17. L-Valine:tRNAVal ligase (AMP-forming) (rxn06449), EC 6.1.1.9
   ATP + H+ + L-Valine + tRNA(Val) -> PPi + AMP + L-Valyl-tRNA(Val)  (cytosol)

18. L-Aspartate:tRNA(Asp) ligase (AMP-forming) (rxn06936), EC 6.1.1.12, 6.1.1.23
   ATP + L-Aspartate + H+ + tRNA(Asp) -> PPi + AMP + L-Aspartyl-tRNA(Asp)  (cytosol)